Cysteine biosynthesis in Silicimonas algicola KC90

Genome GCF_003970735.1 (Alphaproteobacteria); 5 of 8 orthologous groups present.

- MET3, Sulfate adenylyltransferase small subunit (COG2046; EC 2.7.7.4): EF888_RS17330 (WP_109759613.1, 568 aa)
- CysC, Adenylylsulfate kinase (COG0529; EC 2.7.1.25): EF888_RS17330 (WP_109759613.1, 568 aa)
- CysI, Sulfite reductase beta subunit (hemoprotein) (COG0155; EC 1.8.1.2): EF888_RS09255 (WP_241239859.1, 381 aa), EF888_RS16485 (WP_109759775.1, 556 aa)
- CysE, Serine acetyltransferase (COG1045; EC 2.3.1.30): EF888_RS13235 (WP_109758146.1, 271 aa)
- CysK, Cysteine synthase (COG0031; EC 2.5.1.47): EF888_RS01795 (WP_109757177.1, 342 aa), EF888_RS05440 (WP_206508495.1, 356 aa), EF888_RS13230 (WP_109758147.1, 355 aa)
Not found in this genome: CysN (COG2895), CysH (COG0175), CysJ (COG0369)
